Pathway: Glycine, serine and threonine metabolism - Rhodococcus coprophilus
KEGG pathway rcr00260
Organism: Rhodococcus coprophilus (Prokaryotes > Bacteria > Actinomycetota > Rhodococcus)
Genes are placed on KEGG's reference pathway by orthology. The organism may not use every step.
Class: Metabolism > Amino acid metabolism

## Threonine biosynthesis, aspartate => homoserine => threonine (module M00018, complete in this genome)
1. L-Aspartate => 4-Phospho-L-aspartate. ATP + L-Aspartate <=> ADP + 4-Phospho-L-aspartate (R00480, EC 2.7.2.4). Catalysed by aspartate kinase: lysC (NCTC10994_02293).
2. 4-Phospho-L-aspartate => L-Aspartate 4-semialdehyde. L-Aspartate 4-semialdehyde + Orthophosphate + NADP+ <=> 4-Phospho-L-aspartate + NADPH + H+ (R02291, EC 1.2.1.11). Catalysed by aspartate-semialdehyde dehydrogenase: asd (NCTC10994_02292).
3. L-Aspartate 4-semialdehyde <=> L-Homoserine. L-Homoserine + NAD+ <=> L-Aspartate 4-semialdehyde + NADH + H+ (R01773, EC 1.1.1.3). Catalysed by homoserine dehydrogenase: thrA (NCTC10994_01182). Alternatively: L-Homoserine + NADP+ <=> L-Aspartate 4-semialdehyde + NADPH + H+ (R01775, EC 1.1.1.3). Catalysed by homoserine dehydrogenase: thrA.
4. L-Homoserine => O-Phospho-L-homoserine. ATP + L-Homoserine <=> ADP + O-Phospho-L-homoserine (R01771, EC 2.7.1.39). Catalysed by homoserine kinase: thrB (NCTC10994_01180).
5. O-Phospho-L-homoserine => L-Threonine. O-Phospho-L-homoserine + H2O <=> L-Threonine + Orthophosphate (R01466, EC 4.2.3.1). Catalysed by threonine synthase: thrC (NCTC10994_01181).

## Ectoine biosynthesis, aspartate => ectoine (module M00033, complete in this genome)
1. L-Aspartate => 4-Phospho-L-aspartate. Reaction R00480 (lysC), as in step 1 of module M00018.
2. 4-Phospho-L-aspartate => L-Aspartate 4-semialdehyde. Reaction R02291 (asd), as in step 2 of module M00018.
3. L-Aspartate 4-semialdehyde => L-2,4-Diaminobutanoate. L-Glutamate + L-Aspartate 4-semialdehyde <=> 2-Oxoglutarate + L-2,4-Diaminobutanoate (R06977, EC 2.6.1.76). Catalysed by diaminobutyrate-2-oxoglutarate transaminase: ectB (NCTC10994_01029).
4. L-2,4-Diaminobutanoate => N(gamma)-Acetyldiaminobutyrate. L-2,4-Diaminobutanoate + Acetyl-CoA <=> N(gamma)-Acetyldiaminobutyrate + CoA (R06978, EC 2.3.1.178). Catalysed by L-2,4-diaminobutyric acid acetyltransferase: ectA (NCTC10994_01028).
5. N(gamma)-Acetyldiaminobutyrate => Ectoine. N(gamma)-Acetyldiaminobutyrate <=> H2O + Ectoine (R06979, EC 4.2.1.108). Catalysed by L-ectoine synthase: ectC (NCTC10994_01030).

## Serine biosynthesis, glycerate-3P => serine (module M00020, complete in this genome)
1. 3-Phospho-D-glycerate <=> 3-Phosphonooxypyruvate. 3-Phospho-D-glycerate + NAD+ <=> 3-Phosphonooxypyruvate + NADH + H+ (R01513, EC 1.1.1.95). Catalysed by D-3-phosphoglycerate dehydrogenase / 2-oxoglutarate reductase: serA (NCTC10994_04084).
2. 3-Phosphonooxypyruvate <=> O-Phospho-L-serine. O-Phospho-L-serine + 2-Oxoglutarate <=> 3-Phosphonooxypyruvate + L-Glutamate (R04173, EC 2.6.1.52). Catalysed by phosphoserine aminotransferase: serC (NCTC10994_01804).
3. O-Phospho-L-serine => L-Serine. O-Phospho-L-serine + H2O <=> L-Serine + Orthophosphate (R00582, EC 3.1.3.3). Catalysed by phosphoserine phosphatase: serB_3 (NCTC10994_04040).

## Glycine cleavage system (module M00621, complete in this genome)
1. Glycine + Lipoylprotein <=> [Protein]-S8-aminomethyldihydrolipoyllysine + CO2 (R03425, EC 1.4.4.2). Catalysed by glycine cleavage system P protein (glycine dehydrogenase): gcvP (NCTC10994_00360).
2. [Protein]-S8-aminomethyldihydrolipoyllysine + Tetrahydrofolate <=> Dihydrolipoylprotein + 5,10-Methylenetetrahydrofolate + Ammonia (R04125, EC 2.1.2.10). Catalysed by glycine cleavage system T protein (aminomethyltransferase): gcvT_2 (NCTC10994_04251).
3. Dihydrolipoylprotein => Lipoylprotein. Dihydrolipoylprotein + NAD+ <=> Lipoylprotein + NADH + H+ (R03815, EC 1.8.1.4). Catalysed by dihydrolipoyl dehydrogenase: lpd (NCTC10994_03481).
4. From the substrate of step 2: Glycine + Tetrahydrofolate => Ammonia + 5,10-Methylenetetrahydrofolate. Glycine + Tetrahydrofolate + NAD+ <=> 5,10-Methylenetetrahydrofolate + Ammonia + CO2 + NADH + H+ (R01221, EC 1.4.1.27). Catalysed by glycine cleavage system P protein (glycine dehydrogenase): gcvP; dihydrolipoyl dehydrogenase: lpd; glycine cleavage system T protein (aminomethyltransferase): gcvT_2; glycine cleavage system H protein: gcvH (NCTC10994_00354).

## Cysteine biosynthesis, homocysteine + serine => cysteine (module M00338, complete in this genome)
1. L-Serine + L-Homocysteine => L-Cystathionine. L-Serine + L-Homocysteine <=> L-Cystathionine + H2O (R01290, EC 4.2.1.22). Catalysed by cystathionine beta-synthase: cbs (NCTC10994_01582).
2. L-Cystathionine <=> L-Cysteine. L-Cystathionine + H2O <=> L-Cysteine + Ammonia + 2-Oxobutanoate (R01001, EC 4.4.1.1). Catalysed by cystathionine gamma-lyase: metC (NCTC10994_04102).

## Further reactions
- Glycine <=> L-Serine. 5,10-Methylenetetrahydrofolate + Glycine + H2O <=> Tetrahydrofolate + L-Serine (R00945, EC 2.1.2.1). Catalysed by glycine hydroxymethyltransferase: glyA (NCTC10994_01566).
- L-Serine => Pyruvate. L-Serine <=> Pyruvate + Ammonia (R00220, EC 4.3.1.19). Catalysed by threonine dehydratase: ilvA (NCTC10994_00094).
- Ectoine => 5-Hydroxyectoine. Ectoine + 2-Oxoglutarate + Oxygen <=> 5-Hydroxyectoine + Succinate + CO2 (R08050, EC 1.14.11.55). Catalysed by ectoine hydroxylase: NCTC10994_01835.
- Aminoacetone => Methylglyoxal. Aminoacetone + H2O + Oxygen <=> Methylglyoxal + Ammonia + Hydrogen peroxide (R02529, EC 1.4.3.4). Catalysed by monoamine oxidase: puo (NCTC10994_00676).
- L-Threonine => 2-Oxobutanoate. L-Threonine <=> 2-Oxobutanoate + Ammonia (R00996, EC 4.3.1.19). Catalysed by threonine dehydratase: ilvA.
- L-Serine => L-Cysteine. L-Serine + Hydrogen sulfide <=> L-Cysteine + H2O (R00891, EC 4.2.1.22). Catalysed by cystathionine beta-synthase: cbs.
- L-Serine => Phosphatidylserine. CDP-diacylglycerol + L-Serine <=> CMP + Phosphatidylserine (R01800, EC 2.7.8.8). Catalysed by CDP-diacylglycerol---serine O-phosphatidyltransferase: NCTC10994_03450.
- L-Serine => L-Tryptophan. L-Serine + Indoleglycerol phosphate <=> L-Tryptophan + D-Glyceraldehyde 3-phosphate + H2O (R02722, EC 4.2.1.20). Catalysed by tryptophan synthase alpha chain: trpA (NCTC10994_00182); tryptophan synthase beta chain: trpB_1 (NCTC10994_00181); tryptophan synthase beta chain: trpB_2 (NCTC10994_01397).
- D-Glycerate => 2-Phospho-D-glycerate. D-Glycerate + ATP <=> 2-Phospho-D-glycerate + ADP (R08572, EC 2.7.1.165). Catalysed by glycerate 2-kinase: glxK (NCTC10994_01382).
- 2-Phospho-D-glycerate <=> 3-Phospho-D-glycerate (R01518, EC 5.4.2.11). Catalysed by 2,3-bisphosphoglycerate-dependent phosphoglycerate mutase: gpmA (NCTC10994_03557).

## Modules complete in this genome
- Serine biosynthesis, glycerate-3P => serine (M00020)
- Ectoine biosynthesis, aspartate => ectoine (M00033)
- Cysteine biosynthesis, homocysteine + serine => cysteine (M00338)
- Threonine biosynthesis, aspartate => homoserine => threonine (M00018)
- Glycine cleavage system (M00621)
